L-histidine biosynthesis in Novosphingobium kunmingense

Class: Amino-acid biosynthesis. Proteins placed by automatic annotation (unreviewed entries).

Sub-pathway: L-histidine from 5-phospho-alpha-D-ribose 1-diphosphate
Step 1 of 9: ATP phosphoribosyltransferase (EC 2.4.2.17). Genes: hisG (B0I00_1025, A0A2N0I3P2)
  1-(5-phospho-beta-D-ribosyl)-ATP + diphosphate = 5-phospho-alpha-D-ribose 1-diphosphate + ATP [RHEA:18473]
Step 2 of 9: phosphoribosyl-ATP diphosphatase (EC 3.6.1.31). Genes: hisE (B0I00_1319, A0A2N0HJH3)
  1-(5-phospho-beta-D-ribosyl)-ATP + H2O = 1-(5-phospho-beta-D-ribosyl)-5'-AMP + diphosphate + H(+) [RHEA:22828]
Step 3 of 9: phosphoribosyl-AMP cyclohydrolase (EC 3.5.4.19); phosphoribosyl-ATP diphosphatase (EC 3.6.1.31). Genes: hisI (B0I00_0623, A0A2N0I2L2)
  1-(5-phospho-beta-D-ribosyl)-5'-AMP + H2O = 1-(5-phospho-beta-D-ribosyl)-5-[(5-phospho-beta-D-ribosylamino)methylideneamino]imidazole-4-carboxamide [RHEA:20049]
  1-(5-phospho-beta-D-ribosyl)-ATP + H2O = 1-(5-phospho-beta-D-ribosyl)-5'-AMP + diphosphate + H(+) [RHEA:22828]
Step 4 of 9: 1-(5-phosphoribosyl)-5-[(5-phosphoribosylamino)methylideneamino]imidazole-4-carboxamide isomerase (EC 5.3.1.16). Genes: hisA (B0I00_1321, A0A2N0HJH5)
  1-(5-phospho-beta-D-ribosyl)-5-[(5-phospho-beta-D-ribosylamino)methylideneamino]imidazole-4-carboxamide = 5-[(5-phospho-1-deoxy-D-ribulos-1-ylimino)methylamino]-1-(5-phospho-beta-D-ribosyl)imidazole-4-carboxamide [RHEA:15469]
Step 5 of 9: imidazole glycerol-phosphate synthase (EC 4.3.2.10). Genes: hisF (B0I00_1320, A0A2N0HJH1)
  5-[(5-phospho-1-deoxy-D-ribulos-1-ylimino)methylamino]-1-(5-phospho-beta-D-ribosyl)imidazole-4-carboxamide + L-glutamine = D-erythro-1-(imidazol-4-yl)glycerol 3-phosphate + 5-amino-1-(5-phospho-beta-D-ribosyl)imidazole-4-carboxamide + L-glutamate + H(+) [RHEA:24793]
Step 5 of 9: imidazole glycerol-phosphate synthase (EC 4.3.2.10); glutaminase (EC 3.5.1.2). Genes: hisH (B0I00_1322, A0A2N0HJH8)
  5-[(5-phospho-1-deoxy-D-ribulos-1-ylimino)methylamino]-1-(5-phospho-beta-D-ribosyl)imidazole-4-carboxamide + L-glutamine = D-erythro-1-(imidazol-4-yl)glycerol 3-phosphate + 5-amino-1-(5-phospho-beta-D-ribosyl)imidazole-4-carboxamide + L-glutamate + H(+) [RHEA:24793]
  L-glutamine + H2O = L-glutamate + NH4(+) [RHEA:15889]
Step 6 of 9: imidazoleglycerol-phosphate dehydratase (EC 4.2.1.19). Genes: hisB (B0I00_1323, A0A2N0HJP4)
  D-erythro-1-(imidazol-4-yl)glycerol 3-phosphate = 3-(imidazol-4-yl)-2-oxopropyl phosphate + H2O [RHEA:11040]
Step 7 of 9: histidinol-phosphate transaminase (EC 2.6.1.9). Genes: hisC (B0I00_2060, A0A2N0H689)
  L-histidinol phosphate + 2-oxoglutarate = 3-(imidazol-4-yl)-2-oxopropyl phosphate + L-glutamate [RHEA:23744]
Step 9 of 9: histidinol dehydrogenase (EC 1.1.1.23). Genes: hisD (B0I00_1026, A0A2N0I3Q0)
  L-histidinol + 2 NAD(+) + H2O = L-histidine + 2 NADH + 3 H(+) [RHEA:20641]
